Pathway: Protein export - Candidatus Methanosuratincola verstraetei
KEGG pathway mvj03060
Organism: Candidatus Methanosuratincola verstraetei (Prokaryotes > Archaea > Thermoproteota > Methanosuratincola)
Genes are placed on KEGG's reference pathway by orthology. The organism may not use every step.
Only part of this genome's gene assignments is listed here.
Class: Genetic Information Processing > Folding, sorting and degradation

[Genes]
  ffs (ACO0C9_04700): signal recognition particle 4.5S RNA [K01983]
  secY (ACO0C9_03190): preprotein translocase subunit SecY [K03076]
  ftsY (ACO0C9_02760): fused signal recognition particle receptor [K03110]
